Glycosphingolipid biosynthesis - ganglio series - Phalacrocorax aristotelis (European shag)
KEGG pathway parx00604
Organism: Phalacrocorax aristotelis (European shag) (Eukaryotes > Animals > Birds > other Neoaves)
The steps and any description are KEGG's general ones. This genome's genes are matched to them by orthology.
Only part of this genome's gene assignments is listed here.
Class: Metabolism > Glycan biosynthesis and metabolism

[Glycosphingolipid biosynthesis, ganglio series, LacCer => GT3 (module M00069, complete in this genome)]
(1) Lactosylceramide => GM3. CMP-N-acetylneuraminate + Lactosylceramide <=> CMP + GM3 (R05937, EC 2.4.3.9). Catalysed by lactosylceramide alpha-2,3-sialyltransferase (sialyltransferase 9): ST3GAL5 (142056742).
(2) GM3 => GD3. CMP-N-acetylneuraminate + GM3 <=> CMP + GD3 (R05940, EC 2.4.3.8). Catalysed by alpha-N-acetylneuraminate alpha-2,8-sialyltransferase (sialyltransferase 8A): ST8SIA1 (142066530).
(3) GD3 => GT3. CMP-N-acetylneuraminate + GD3 <=> CMP + GT3 (R05947, EC 2.4.3.8). Catalysed by alpha-N-acetyl-neuraminate alpha-2,8-sialyltransferase (sialyltransferase 8E): ST8SIA5 (142050354); alpha-N-acetylneuraminate alpha-2,8-sialyltransferase (sialyltransferase 8A): ST8SIA1.

[Further reactions]
- Asialo-GM1 => GM1b. CMP-N-acetylneuraminate + Asialo-GM1 <=> CMP + GM1b (R05957, EC 2.4.3.2). Catalysed by beta-galactoside alpha-2,3-sialyltransferase (sialyltransferase 4A): ST3GAL1 (142053779); beta-galactoside alpha-2,3-sialyltransferase (sialyltransferase 4B): ST3GAL2 (142061142).
- GM1b => GD1c. CMP-N-acetylneuraminate + GM1b <=> CMP + GD1c (R05958). Catalysed by alpha-N-acetyl-neuraminate alpha-2,8-sialyltransferase (sialyltransferase 8E): ST8SIA5.
- GM1b => GD1a. CMP-N-acetylneuraminate + GM1b <=> CMP + GD1a (R05959, EC 2.4.3.7). Catalysed by N-acetylgalactosaminide alpha-2,6-sialyltransferase (sialyltransferase 7D): ST6GALNAC4 (142065598); N-acetylgalactosaminide alpha-2,6-sialyltransferase (sialyltransferase 7E): ST6GALNAC5 (142059276).
- GM1 => GD1a. CMP-N-acetylneuraminate + GM1 <=> CMP + GD1a (R05942, EC 2.4.3.2). Catalysed by beta-galactoside alpha-2,3-sialyltransferase (sialyltransferase 4A): ST3GAL1; beta-galactoside alpha-2,3-sialyltransferase (sialyltransferase 4B): ST3GAL2.
- GD1a => GT1a. CMP-N-acetylneuraminate + GD1a <=> CMP + GT1a (R05943, EC 2.4.3.-). Catalysed by alpha-N-acetyl-neuraminate alpha-2,8-sialyltransferase (sialyltransferase 8E): ST8SIA5.
- GM1 => GM2. GM1 + H2O <=> GM2 + D-Galactose (R06010, EC 3.2.1.23). Catalysed by beta-galactosidase: GLB1 (142052833).
- GD1b => GT1b. CMP-N-acetylneuraminate + GD1b <=> CMP + GT1b (R05949, EC 2.4.3.2). Catalysed by beta-galactoside alpha-2,3-sialyltransferase (sialyltransferase 4A): ST3GAL1; beta-galactoside alpha-2,3-sialyltransferase (sialyltransferase 4B): ST3GAL2.
- GT1b => GQ1b. CMP-N-acetylneuraminate + GT1b <=> CMP + GQ1b (R05950, EC 2.4.99.-). Catalysed by alpha-N-acetyl-neuraminate alpha-2,8-sialyltransferase (sialyltransferase 8E): ST8SIA5.

[Other genes on the map]
- SLC33A1 (142059700): MFS transporter, PAT family, solute carrier family 33 (acetyl-CoA transportor), member 1 [K03372; EC 2.3.1.-]

[Modules complete in this genome]
- Glycosphingolipid biosynthesis, ganglio series, LacCer => GT3 (M00069)
